L-leucine degradation in Dromas ardeola

Class: Amino-acid degradation. Proteins placed by automatic annotation (unreviewed entries).

Sub-pathway: (S)-3-hydroxy-3-methylglutaryl-CoA from 3-isovaleryl-CoA
Step 1 of 3: isovaleryl-CoA dehydrogenase (EC 1.3.8.4); short-chain acyl-CoA dehydrogenase (EC 1.3.8.1). Genes: Ivd (DROARD_R09006, A0A7K5XJC2)
  3-methylbutanoyl-CoA + oxidized [electron-transfer flavoprotein] + H(+) = 3-methylbut-2-enoyl-CoA + reduced [electron-transfer flavoprotein] [RHEA:12276]
  hexanoyl-CoA + oxidized [electron-transfer flavoprotein] + H(+) = (2E)-hexenoyl-CoA + reduced [electron-transfer flavoprotein] [RHEA:43464]
  butanoyl-CoA + oxidized [electron-transfer flavoprotein] + H(+) = (2E)-butenoyl-CoA + reduced [electron-transfer flavoprotein] [RHEA:24004]
  pentanoyl-CoA + oxidized [electron-transfer flavoprotein] + H(+) = (2E)-pentenoyl-CoA + reduced [electron-transfer flavoprotein] [RHEA:43456]
Step 2 of 3: methylcrotonoyl-CoA carboxylase (EC 6.4.1.4). Genes: Mccc2 (DROARD_R14195, A0A7K5X1U2)
  3-methylbut-2-enoyl-CoA + hydrogencarbonate + ATP = 3-methyl-(2E)-glutaconyl-CoA + ADP + phosphate + H(+) [RHEA:13589]
